# ECM-receptor interaction - Osmia lignaria (orchard mason bee)
KEGG pathway olg04512
Organism: Osmia lignaria (orchard mason bee) (Eukaryotes > Animals > Insects > Hymenoptera)
The steps and any description are KEGG's general ones. This genome's genes are matched to them by orthology.
Class: Environmental Information Processing > Signaling molecules and interaction

## Interactions and regulation (reference wiring, genes placed by orthology)
117607682 [COL2A] group (117607682 [COL2A], 117609044 [COL4A], 117609045 [COL4A], 117602108 [COL9A]) activates 117600818 [ITGB1]/117602271 [ITGB1].
117608361 [LAMC1] group (117608361 [LAMC1], 117600444 [LAMB1], 117611699 [LAMA1_2], 117603081 [LAMA3_5]) activates 117600818 [ITGB1]/117602271 [ITGB1].
117607682 [COL2A] group activates 117600818 [ITGB1]/117602271 [ITGB1].
117608361 [LAMC1] group activates 117600818 [ITGB1]/117602271 [ITGB1].
117608361 [LAMC1] group activates 117600818 [ITGB1]/117602271 [ITGB1].
117606063 [THBS2S] activates 117600818 [ITGB1]/117602271 [ITGB1].
117607682 [COL2A] group activates 117600818 [ITGB1]/117602271 [ITGB1].
117607682 [COL2A] group activates 117600818 [ITGB1]/117602271 [ITGB1].
117608361 [LAMC1] group activates 117600818 [ITGB1]/117602271 [ITGB1].
117606063 [THBS2S] activates 117600889 [ITGAV].
117608361 [LAMC1] group activates 117607598 [SV2] group (117607598 [SV2], 117607752 [SV2], 117609582 [SV2], 117609848 [SV2], 117609851 [SV2]).
117607682 [COL2A] group activates 117600818 [ITGB1]/117602271 [ITGB1].
117607682 [COL2A] group activates 117600818 [ITGB1]/117602271 [ITGB1].
117608361 [LAMC1] group activates 117600818 [ITGB1]/117602271 [ITGB1].
117607682 [COL2A] group activates 117600889 [ITGAV].
117608361 [LAMC1] group activates 117600889 [ITGAV].
117608361 [LAMC1] group activates 117602768 [DAG1].
117605741 [AGRN] activates 117602768 [DAG1].
117608361 [LAMC1] group activates the complex of 117607204 [ITGA7] + 117600818 [ITGB1]/117602271 [ITGB1].

## Genes
117607682: fibril-forming collagen alpha chain-like isoform X1 [K19719]
117609044: collagen alpha-1(IV) chain isoform X1 [K06237]
117609045: collagen alpha-5(IV) chain-like [K06237]
117602108: collagen alpha-3(IX) chain-like isoform X1 [K08131]
117611699: laminin subunit alpha-1 isoform X1 [K05637]
117603081: laminin subunit alpha [K06240]
117600444: laminin subunit beta-1 isoform X1 [K05636]
117608361: laminin subunit gamma-1 isoform X1 [K05635]
117606063: cartilage oligomeric matrix protein isoform X1 [K04659]
117605741: agrin-like isoform X1 [K06254]
117607204: integrin alpha-PS1 isoform X1 [K06583]
117600889: integrin alpha-9-like [K06487]
117600818: integrin beta-PS-like [K05719]
117602271: integrin beta-PS [K05719]
117607598: synaptic vesicle glycoprotein 2A-like [K06258]
117607752: synaptic vesicle glycoprotein 2B [K06258]
117609582: synaptic vesicle glycoprotein 2B-like isoform X1 [K06258]
117609848: synaptic vesicle glycoprotein 2A-like isoform X1 [K06258]
117609851: synaptic vesicle glycoprotein 2B-like [K06258]
117602768: dystroglycan isoform X1 [K06265]
